# Pentose phosphate pathway - Arsenophonus endosymbiont of Aphis craccivora
KEGG pathway aed00030
Organism: Arsenophonus endosymbiont of Aphis craccivora (Prokaryotes > Bacteria > Enterobacteria > Arsenophonus)
Derived from the reference map by orthology, which does not show that the pathway is active here.
Class: Metabolism > Carbohydrate metabolism

## Pentose phosphate pathway (Pentose phosphate cycle) (module M00004, complete in this genome)
(1) beta-D-Glucose 6-phosphate => D-Glucono-1,5-lactone 6-phosphate. beta-D-Glucose 6-phosphate + NADP+ <=> D-Glucono-1,5-lactone 6-phosphate + NADPH + H+ (R02736, EC 1.1.1.363, 1.1.1.49). Catalysed by glucose-6-phosphate 1-dehydrogenase: zwf (E3U36_01390). Alternatively: beta-D-Glucose 6-phosphate + NAD+ <=> D-Glucono-1,5-lactone 6-phosphate + NADH + H+ (R10907, EC 1.1.1.363). Catalysed by glucose-6-phosphate 1-dehydrogenase: zwf.
(2) D-Glucono-1,5-lactone 6-phosphate => 6-Phospho-D-gluconate. D-Glucono-1,5-lactone 6-phosphate + H2O <=> 6-Phospho-D-gluconate (R02035, EC 3.1.1.31). Catalysed by 6-phosphogluconolactonase: E3U36_10570.
(3) 6-Phospho-D-gluconate => D-Ribulose 5-phosphate. 6-Phospho-D-gluconate + NADP+ <=> D-Ribulose 5-phosphate + CO2 + NADPH + H+ (R01528, EC 1.1.1.44). Catalysed by 6-phosphogluconate dehydrogenase: gndA (E3U36_10340). Alternatively: 6-Phospho-D-gluconate + NAD+ <=> D-Ribulose 5-phosphate + CO2 + NADH + H+ (R10221, EC 1.1.1.343). Catalysed by 6-phosphogluconate dehydrogenase: gndA.
(4) D-Ribulose 5-phosphate <=> D-Xylulose 5-phosphate (R01529, EC 5.1.3.1). Catalysed by ribulose-phosphate 3-epimerase: E3U36_01060.
(5) From the product of step 3: D-Ribulose 5-phosphate <=> D-Ribose 5-phosphate. D-Ribose 5-phosphate <=> D-Ribulose 5-phosphate (R01056, EC 5.3.1.6). Catalysed by ribose 5-phosphate isomerase A: rpiA (E3U36_05725).
(6) D-Ribose 5-phosphate + D-Xylulose 5-phosphate <=> Sedoheptulose 7-phosphate + D-Glyceraldehyde 3-phosphate. Sedoheptulose 7-phosphate + D-Glyceraldehyde 3-phosphate <=> D-Ribose 5-phosphate + D-Xylulose 5-phosphate (R01641, EC 2.2.1.1). Catalysed by transketolase: tkt (E3U36_05685).
(7) Sedoheptulose 7-phosphate + D-Glyceraldehyde 3-phosphate <=> D-Erythrose 4-phosphate + D-Fructose 6-phosphate (R08575, EC 2.2.1.2). Catalysed by transaldolase: tal (E3U36_01590).
(8) D-Erythrose 4-phosphate + D-Xylulose 5-phosphate <=> D-Fructose 6-phosphate + D-Glyceraldehyde 3-phosphate. D-Fructose 6-phosphate + D-Glyceraldehyde 3-phosphate <=> D-Erythrose 4-phosphate + D-Xylulose 5-phosphate (R01067, EC 2.2.1.1). Catalysed by transketolase: tkt.
(9) D-Fructose 6-phosphate <=> alpha-D-Glucose 6-phosphate. alpha-D-Glucose 6-phosphate <=> D-Fructose 6-phosphate (R13199, EC 5.3.1.9). Catalysed by glucose-6-phosphate isomerase: E3U36_05955.
(10) alpha-D-Glucose 6-phosphate <=> beta-D-Glucose 6-phosphate (R02739, EC 5.3.1.9). Catalysed by glucose-6-phosphate isomerase: E3U36_05955.

## Formaldehyde assimilation, ribulose monophosphate pathway (module M00345, partly present)
(1) D-Ribulose 5-phosphate + Formaldehyde <=> D-arabino-Hex-3-ulose 6-phosphate. Reaction R05338. No gene is listed for this step.
(2) D-arabino-Hex-3-ulose 6-phosphate <=> D-Fructose 6-phosphate. Reaction R05339. No gene is listed for this step.
(3) D-Fructose 6-phosphate => D-Fructose 1,6-bisphosphate. ATP + D-Fructose 6-phosphate <=> ADP + D-Fructose 1,6-bisphosphate (R00756, EC 2.7.1.11). Catalysed by 6-phosphofructokinase 1: pfkA (E3U36_08565).
(4) D-Fructose 1,6-bisphosphate <=> D-Glyceraldehyde 3-phosphate. D-Fructose 1,6-bisphosphate <=> Glycerone phosphate + D-Glyceraldehyde 3-phosphate (R01068, EC 4.1.2.13). Catalysed by fructose-bisphosphate aldolase, class II: fbaA (E3U36_05670).

## Further reactions
D-Ribose 5-phosphate <=> 5-Phospho-alpha-D-ribose 1-diphosphate. ATP + D-Ribose 5-phosphate <=> AMP + 5-Phospho-alpha-D-ribose 1-diphosphate (R01049, EC 2.7.6.1). Catalysed by ribose-phosphate pyrophosphokinase: E3U36_03170.
alpha-D-Glucose 6-phosphate <=> beta-D-Fructose 6-phosphate (R02740, EC 5.3.1.9). Catalysed by glucose-6-phosphate isomerase: E3U36_05955.
alpha-D-Ribose 1-phosphate <=> D-Ribose 5-phosphate (R01057, EC 5.4.2.2, 5.4.2.7). Catalysed by phosphoglucomutase: E3U36_02250; phosphopentomutase: deoB (E3U36_06470).
2-Deoxy-D-ribose 1-phosphate <=> 2-Deoxy-D-ribose 5-phosphate (R02749, EC 5.4.2.7). Catalysed by phosphopentomutase: deoB.
2-Deoxy-D-ribose 5-phosphate <=> D-Glyceraldehyde 3-phosphate. 2-Deoxy-D-ribose 5-phosphate <=> D-Glyceraldehyde 3-phosphate + Acetaldehyde (R01066, EC 4.1.2.4). Catalysed by deoxyribose-phosphate aldolase: deoC (E3U36_06465).

## Modules complete in this genome
Pentose phosphate pathway (Pentose phosphate cycle) (M00004)
PRPP biosynthesis, ribose-5P => PRPP (M00005)
Pentose phosphate pathway, oxidative phase, glucose-6P => ribulose-5P (M00006)
Pentose phosphate pathway, non-oxidative phase, fructose-6P => ribose-5P (M00007)
